LPS core biosynthesis in Thalassotalea euphylliae

Class: Bacterial outer membrane biogenesis. Proteins placed by automatic annotation (unreviewed entries).

Member: D-glycero-beta-D-manno-heptose 1-phosphate adenylyltransferase (EC 2.7.7.70); D-glycero-beta-D-manno-heptose-7-phosphate kinase (EC 2.7.1.167). Genes: hldE (DXX94_15725, A0A3E0U631)
  D-glycero-beta-D-manno-heptose 1-phosphate + ATP + H(+) = ADP-D-glycero-beta-D-manno-heptose + diphosphate [RHEA:27465]
  D-glycero-beta-D-manno-heptose 7-phosphate + ATP = D-glycero-beta-D-manno-heptose 1,7-bisphosphate + ADP + H(+) [RHEA:27473]
Member: lipid IVA 3-deoxy-D-manno-octulosonic acid transferase (EC 2.4.99.12). Genes: DXX94_10805 (A0A3E0U5C0)
  lipid IVA (E. coli) + CMP-3-deoxy-beta-D-manno-octulosonate = alpha-Kdo-(2->6)-lipid IVA (E. coli) + CMP + H(+) [RHEA:28066]
Member: 3-deoxy-D-manno-octulosonic acid kinase (EC 2.7.1.166). Genes: kdkA (DXX94_10815, A0A3E0U370)
  an alpha-Kdo-(2->6)-lipid IVA + ATP = a 4-O-phospho-alpha-Kdo-(2->6)-lipid IVA + ADP + H(+) [RHEA:74271]
